5-methoxycarbonylmethyl-2-thiouridine-tRNA biosynthesis in Calcarius ornatus

Class: tRNA modification. Proteins placed by automatic annotation (unreviewed entries).

Other members. Genes: Elp1 (CALORN_R00674, A0A851ZVL6), Urm1 (CALORN_R11947, A0A852A3Q4), Elp2 (CALORN_R05523, A0A852A953), Elp6 (CALORN_R08471, A0A852AD01), Elp4 (CALORN_R09880, A0A852AEK3)
